Molybdopterin biosynthesis in Ophiocordyceps australis

Class: Cofactor biosynthesis. Proteins placed by automatic annotation (unreviewed entries).

Member: molybdopterin synthase (EC 2.8.1.12). Genes: cnxH (CDD81_5105, A0A2C5Y982), cnxH (CDD82_4435, A0A2C5YBN7)
  2 [molybdopterin-synthase sulfur-carrier protein]-C-terminal-Gly-aminoethanethioate + cyclic pyranopterin phosphate + H2O = molybdopterin + 2 [molybdopterin-synthase sulfur-carrier protein]-C-terminal Gly-Gly + 2 H(+) [RHEA:26333]
Member: molybdopterin molybdotransferase (EC 2.10.1.1); molybdopterin adenylyltransferase (EC 2.7.7.75). Genes: CDD81_4219 (A0A2C5XJ86), CDD82_137 (A0A2C5YJR4)
  adenylyl-molybdopterin + molybdate = Mo-molybdopterin + AMP + H(+) [RHEA:35047]
  molybdopterin + ATP + H(+) = adenylyl-molybdopterin + diphosphate [RHEA:31331]
Member: molybdopterin-synthase adenylyltransferase (EC 2.7.7.80); molybdopterin synthase sulfurtransferase (EC 2.8.1.11). Genes: uba4 (CDD81_789, A0A2C5XFV3)
  [molybdopterin-synthase sulfur-carrier protein]-C-terminal Gly-Gly + ATP + H(+) = [molybdopterin-synthase sulfur-carrier protein]-C-terminal Gly-Gly-AMP + diphosphate [RHEA:43616]
  [molybdopterin-synthase sulfur-carrier protein]-C-terminal Gly-Gly-AMP + S-sulfanyl-L-cysteinyl-[cysteine desulfurase] + AH2 = [molybdopterin-synthase sulfur-carrier protein]-C-terminal-Gly-aminoethanethioate + L-cysteinyl-[cysteine desulfurase] + A + AMP + 2 H(+) [RHEA:48612]
Member: GTP 3',8-cyclase (EC 4.1.99.22). Genes: CDD82_7215 (A0A2C5YRZ6)
  GTP + AH2 + S-adenosyl-L-methionine = (8S)-3',8-cyclo-7,8-dihydroguanosine 5'-triphosphate + 5'-deoxyadenosine + L-methionine + A + H(+) [RHEA:49576]
Member: cyclic pyranopterin monophosphate synthase (EC 4.6.1.17). Genes: CDD82_7214 (A0A2C5XFA1)
  (8S)-3',8-cyclo-7,8-dihydroguanosine 5'-triphosphate = cyclic pyranopterin phosphate + diphosphate [RHEA:49580]
Member: cyclic pyranopterin monophosphate synthase (EC 4.6.1.17); GTP 3',8-cyclase (EC 4.1.99.22). Genes: CDD81_5672 (A0A2C5Y811)
  (8S)-3',8-cyclo-7,8-dihydroguanosine 5'-triphosphate = cyclic pyranopterin phosphate + diphosphate [RHEA:49580]
  GTP + AH2 + S-adenosyl-L-methionine = (8S)-3',8-cyclo-7,8-dihydroguanosine 5'-triphosphate + 5'-deoxyadenosine + L-methionine + A + H(+) [RHEA:49576]
Other members. Genes: cnxG (CDD81_2248, A0A2C5XK58), cnxG (CDD82_2859, A0A2C5ZH59)
